EMBL GEMs Bacillus daliensis CGMCC 1 10369: Cofactor and Prosthetic Group Biosynthesis
Organism: Bacillus daliensis CGMCC 1 10369
97 reactions and 94 genes.
The model file names no subsystems; reactions are grouped by the subsystem or pathway that their identifiers have in BiGG, VMH, KEGG or MetaCyc, so a group may be only a fragment of its pathway.

reaction | equation | compartment | EC | gene rule | PMID
ACPS1: Acyl-carrier protein synthase | Apoprotein + Coenzyme A => Acyl carrier protein + H+ + Adenosine 3',5'-bisphosphate | cytosol | 2.7.8.7 | WP_090843633.1 | -
ADCS: 4-amino-4-deoxychorismate synthase | Chorismate + L-Glutamine => 4-amino-4-deoxychorismate + L-Glutamate | cytosol | 2.6.1.85 | WP_090844761.1 and WP_090844764.1 | -
ADCL: 4-aminobenzoate synthase | 4-amino-4-deoxychorismate => 4-Aminobenzoate + H+ + Pyruvate | cytosol | 4.1.3.38 | WP_090841100.1 or WP_090844758.1 | -
DXPS: 1-deoxy-D-xylulose 5-phosphate synthase | Glyceraldehyde 3-phosphate + H+ + Pyruvate => CO2 + 1-deoxy-D-xylulose 5-phosphate | cytosol | 2.2.1.7 | WP_090840681.1 | -
DXPRIi: 1-deoxy-D-xylulose reductoisomerase | 1-deoxy-D-xylulose 5-phosphate + H+ + Nicotinamide adenine dinucleotide phosphate - reduced => 2-C-methyl-D-erythritol 4-phosphate + Nicotinamide adenine dinucleotide phosphate | cytosol | 1.1.1.267 | WP_090840018.1 | -
MEPCT: 2-C-methyl-D-erythritol 4-phosphate cytidylyltransferase | 2-C-methyl-D-erythritol 4-phosphate + CTP + H+ => 4-(cytidine 5'-diphospho)-2-C-methyl-D-erythritol + Diphosphate | cytosol | 2.7.7.60 | WP_090844789.1 | -
CDPMEK: 4-(cytidine 5'-diphospho)-2-C-methyl-D-erythritol kinase | 4-(cytidine 5'-diphospho)-2-C-methyl-D-erythritol + ATP => 2-phospho-4-(cytidine 5'-diphospho)-2-C-methyl-D-erythritol + ADP + H+ | cytosol | 2.7.1.148 | WP_090844569.1 | -
MECDPS: 2-C-methyl-D-erythritol 2,4-cyclodiphosphate synthase | 2-phospho-4-(cytidine 5'-diphospho)-2-C-methyl-D-erythritol => 2-C-methyl-D-erythritol 2,4-cyclodiphosphate + CMP | cytosol | 4.6.1.12 | WP_090844776.1 | -
MECDPDH2: 2C-methyl-D-erythritol 2,4 cyclodiphosphate dehydratase | 2-C-methyl-D-erythritol 2,4-cyclodiphosphate + Nicotinamide adenine dinucleotide - reduced => 1-hydroxy-2-methyl-2-(E)-butenyl 4-diphosphate + H2O + Nicotinamide adenine dinucleotide | cytosol | - | WP_090840780.1 | -
DMPPS: 1-hydroxy-2-methyl-2-(E)-butenyl 4-diphosphate reductase (dmpp) | H+ + 1-hydroxy-2-methyl-2-(E)-butenyl 4-diphosphate + Nicotinamide adenine dinucleotide - reduced => Dimethylallyl diphosphate + H2O + Nicotinamide adenine dinucleotide | cytosol | 1.17.1.2 | WP_090840511.1 or WP_090840807.1 | -
DMATT: Dimethylallyltranstransferase | Dimethylallyl diphosphate + Isopentenyl diphosphate => Geranyl diphosphate + Diphosphate | cytosol | 2.5.1.1 | WP_090840684.1 | -
GRTT: Geranyltranstransferase | Geranyl diphosphate + Isopentenyl diphosphate => Farnesyl diphosphate + Diphosphate | cytosol | 2.5.1.10 | WP_090840614.1 or WP_090840684.1 | -
OCTDPS: Octaprenyl pyrophosphate synthase | Farnesyl diphosphate + 5 Isopentenyl diphosphate => All-trans-Octaprenyl diphosphate + 5 Diphosphate | cytosol | 2.5.1.90 | - | -
DHNAOT4: 1,4-dihydroxy-2-naphthoate octaprenyltransferase | 1,4-Dihydroxy-2-naphthoate + H+ + All-trans-Octaprenyl diphosphate => 2-Demethylmenaquinol 8 + CO2 + Diphosphate | cytosol | 2.5.1.74 | - | -
AMMQLT8: S-adenosylmethione:2-demthylmenaquinole methyltransferase (menaquinone 8) | 2-Demethylmenaquinol 8 + S-Adenosyl-L-methionine => S-Adenosyl-L-homocysteine + H+ + Menaquinol 8 | cytosol | 2.1.1.163 | WP_090843222.1 | -
HBZOPT: Hydroxybenzoate octaprenyltransferase | 4-Hydroxybenzoate + All-trans-Octaprenyl diphosphate => 3-Octaprenyl-4-hydroxybenzoate + Diphosphate | cytosol | 2.5.1.39 | - | -
OPHBDC: Octaprenyl-hydroxybenzoate decarboxylase | 3-Octaprenyl-4-hydroxybenzoate + H+ => 2-Octaprenylphenol + CO2 | cytosol | 4.1.1.98 | WP_090843223.1 or WP_090843479.1 or (WP_090843223.1 and WP_090843479.1) | -
OPHHX: 2-Octaprenylphenol hydroxylase | 2-Octaprenylphenol + 0.5 O2 => 2-Octaprenyl-6-hydroxyphenol | cytosol | - | WP_090843345.1 | -
IPDDI: Isopentenyl-diphosphate D-isomerase | Isopentenyl diphosphate <=> Dimethylallyl diphosphate | cytosol | 5.3.3.2 | WP_090840509.1 | -
IPDPS: 1-hydroxy-2-methyl-2-(E)-butenyl 4-diphosphate reductase (ipdp) | H+ + 1-hydroxy-2-methyl-2-(E)-butenyl 4-diphosphate + Nicotinamide adenine dinucleotide - reduced => H2O + Isopentenyl diphosphate + Nicotinamide adenine dinucleotide | cytosol | 1.17.1.2 | WP_090840511.1 or WP_090840807.1 | -
PDX5PS: Pyridoxine 5'-phosphate synthase | 1-deoxy-D-xylulose 5-phosphate + Nicotinamide adenine dinucleotide + O-Phospho-4-hydroxy-L-threonine => CO2 + H+ + 2 H2O + Nicotinamide adenine dinucleotide - reduced + Pyridoxine 5'-phosphate + Phosphate | cytosol | - | WP_090842542.1 | -
PDX5POi: Pyridoxine 5'-phosphate oxidase | O2 + Pyridoxine 5'-phosphate => Hydrogen peroxide + Pyridoxal 5'-phosphate | cytosol | 1.4.3.5 | WP_090843381.1 | -
ALATA_D2: D-alanine transaminase | D-Alanine + Pyridoxal 5'-phosphate => Pyridoxamine 5'-phosphate + Pyruvate | cytosol | - | - | -
PYAM5PO: Pyridoxamine 5'-phosphate oxidase | H2O + O2 + Pyridoxamine 5'-phosphate => Hydrogen peroxide + Ammonium + Pyridoxal 5'-phosphate | cytosol | 1.4.3.5 | WP_090843381.1 | -
PYDXPP: Pyridoxal 5-phosphate phosphatase | H2O + Pyridoxal 5'-phosphate => Phosphate + Pyridoxal | cytosol | 3.1.3.74 | WP_090842835.1 or WP_090843654.1 or WP_090843978.1 | -
PYDXK: Pyridoxal kinase | ATP + Pyridoxal => ADP + H+ + Pyridoxal 5'-phosphate | cytosol | 2.7.1.35 | - | -
PDXPP: Pyridoxine 5-phosphate phosphatase | H2O + Pyridoxine 5'-phosphate => Phosphate + Pyridoxine | cytosol | 3.1.3.74 | WP_090843654.1 | -
PYDXNK: Pyridoxine kinase | ATP + Pyridoxine => ADP + H+ + Pyridoxine 5'-phosphate | cytosol | 2.7.1.35 | - | -
THZPSN3: Thiazole phosphate synthesis | ATP + Dehydroglycine + 1-deoxy-D-xylulose 5-phosphate + H+ + IscS with bound sulfur + Nicotinamide adenine dinucleotide phosphate - reduced => 4-Methyl-5-(2-phosphoethyl)-thiazole + AMP + CO2 + 2 H2O + IscS sulfur acceptor protein + Nicotinamide adenine dinucleotide phosphate + Diphosphate | cytosol | - | WP_090840958.1 and WP_090842084.1 and WP_090842088.1 and WP_090842092.1 | -
TMPPP: Thiamine-phosphate diphosphorylase | 2-Methyl-4-amino-5-hydroxymethylpyrimidine diphosphate + 4-Methyl-5-(2-phosphoethyl)-thiazole + H+ => Diphosphate + Thiamin monophosphate | cytosol | 2.5.1.3 | WP_090842082.1 or WP_090842092.1 | -
TMPK: Thiamine-phosphate kinase | ATP + Thiamin monophosphate => ADP + Thiamine diphosphate | cytosol | 2.7.4.16 | WP_090843235.1 | -
TDP: Thiamin pyrophosphatase | H2O + Thiamine diphosphate => H+ + Phosphate + Thiamin monophosphate | cytosol | 3.6.1.15 | WP_090843820.1 | -
ICYSDS: ISC Cysteine desulfuration | L-Cysteine + IscS sulfur acceptor protein => L-Alanine + IscS with bound sulfur | cytosol | - | WP_090840958.1 or WP_090841150.1 | -
DHFS: Dihydrofolate synthase | ATP + Dihydropteroate + L-Glutamate => ADP + 7,8-Dihydrofolate + H+ + Phosphate | cytosol | 6.3.2.17 | WP_090841364.1 | -
DHFR: Dihydrofolate reductase | 7,8-Dihydrofolate + H+ + Nicotinamide adenine dinucleotide phosphate - reduced <=> Nicotinamide adenine dinucleotide phosphate + 5,6,7,8-Tetrahydrofolate | cytosol | 1.5.1.3 | WP_090839410.1 or WP_090843868.1 | -
GLUTRS: Glutamyl-tRNA synthetase | ATP + L-Glutamate + TRNA (Glu) => AMP + L-Glutamyl-tRNA(Glu) + Diphosphate | cytosol | 6.1.1.24 | WP_090842716.1 | -
GLUTRR: Glutamyl-tRNA reductase | L-Glutamyl-tRNA(Glu) + H+ + Nicotinamide adenine dinucleotide phosphate - reduced => L-Glutamate 1-semialdehyde + Nicotinamide adenine dinucleotide phosphate + TRNA (Glu) | cytosol | 1.2.1.70 | WP_090841327.1 | -
G1SAT: Glutamate-1-semialdehyde aminotransferase | L-Glutamate 1-semialdehyde <=> 5-Amino-4-oxopentanoate | cytosol | 5.4.3.8 | WP_090841337.1 or WP_090841852.1 or WP_090842556.1 | -
PPBNGS: Porphobilinogen synthase | 2 5-Amino-4-oxopentanoate => H+ + 2 H2O + Porphobilinogen | cytosol | 4.2.1.24 | WP_090841335.1 | -
HMBS: Hydroxymethylbilane synthase | H2O + 4 Porphobilinogen => Hydroxymethylbilane + 4 Ammonium | cytosol | 4.3.1.8 | WP_090841331.1 | -
UPP3S: Uroporphyrinogen-III synthase | Hydroxymethylbilane => H2O + Uroporphyrinogen III | cytosol | 4.2.1.75 | WP_090841333.1 or WP_090844521.1 | -
UPP3MT: Uroporphyrinogen methyltransferase | 2 S-Adenosyl-L-methionine + Uroporphyrinogen III => 2 S-Adenosyl-L-homocysteine + Dihydrosirohydrochlorin + H+ | cytosol | 2.1.1.107 | WP_090844521.1 | -
SHCHD2: Sirohydrochlorin dehydrogenase (NAD) | Dihydrosirohydrochlorin + Nicotinamide adenine dinucleotide => H+ + Nicotinamide adenine dinucleotide - reduced + Sirohydrochlorin | cytosol | 1.3.1.76 | WP_090844495.1 or WP_090844521.1 | -
SHCHF: Sirohydrochlorin ferrochelatase | Fe2+ + Sirohydrochlorin => 3 H+ + Siroheme | cytosol | 4.99.1.4 | WP_090844495.1 or WP_090844521.1 | -
UPPDC1: Uroporphyrinogen decarboxylase (uroporphyrinogen III) | 4 H+ + Uroporphyrinogen III => 4 CO2 + Coproporphyrinogen III | cytosol | 4.1.1.37 | WP_090841016.1 | -
CPPPGO: Coproporphyrinogen oxidase (O2 required) | Coproporphyrinogen III + 2 H+ + O2 => 2 CO2 + 2 H2O + Protoporphyrinogen IX | cytosol | 1.3.3.3 | WP_090840867.1 | -
PPPGO: Protoporphyrinogen oxidase (aerobic) | 1.5 O2 + Protoporphyrinogen IX => 3 H2O + Protoporphyrin | cytosol | 1.3.3.4 | WP_090841013.1 or WP_090844297.1 | -
FCLT: Ferrochelatase | Fe2+ + Protoporphyrin => 2 H+ + Protoheme | cytosol | 4.99.1.1 | - | -
OHPBAT: O-Phospho-4-hydroxy-L-threonine:2-oxoglutarate aminotransferase | L-Glutamate + 2-Oxo-3-hydroxy-4-phosphobutanoate <=> 2-Oxoglutarate + O-Phospho-4-hydroxy-L-threonine | cytosol | 2.6.1.52 | - | -
AMMQT8_2: S-adenosylmethione:2-demethylmenaquinone methyltransferase | 2-Demethylmenaquinone 8 + S-Adenosyl-L-methionine => S-Adenosyl-L-homocysteine + H+ + Menaquinone 8 | cytosol | - | WP_090843222.1 | -
AMPMS2: 4-amino-2-methyl-5-phosphomethylpyrimidine synthetase | 5-amino-1-(5-phospho-D-ribosyl)imidazole + H2O + Nicotinamide adenine dinucleotide => 4-Amino-2-methyl-5-phosphomethylpyrimidine + 2 Formate + 3 H+ + Nicotinamide adenine dinucleotide - reduced | cytosol | - | - | -
PMPK: Phosphomethylpyrimidine kinase | 4-Amino-2-methyl-5-phosphomethylpyrimidine + ATP => 2-Methyl-4-amino-5-hydroxymethylpyrimidine diphosphate + ADP | cytosol | 2.7.4.7 | WP_090842080.1 | -
2MAHMP: 2-Methyl-4-amino-5-hydroxymethylpyrimidine diphosphatase | 2-Methyl-4-amino-5-hydroxymethylpyrimidine diphosphate + H2O => 4-Amino-2-methyl-5-phosphomethylpyrimidine + H+ + Phosphate | cytosol | - | WP_090843820.1 or WP_090843978.1 | -
APRAUR: 5-amino-6-(5-phosphoribosylamino)uracil reductase | 5-Amino-6-(5'-phosphoribosylamino)uracil + H+ + Nicotinamide adenine dinucleotide phosphate - reduced => 5-Amino-6-(5'-phosphoribitylamino)uracil + Nicotinamide adenine dinucleotide phosphate | cytosol | 1.1.1.193 | WP_090840577.1 | -
PMDPHT: Pyrimidine phosphatase | 5-Amino-6-(5'-phosphoribitylamino)uracil + H2O => 4-(1-D-Ribitylamino)-5-aminouracil + Phosphate | cytosol | 3.1.3.- | - | -
RBFSa: Riboflavin synthase | 4-(1-D-Ribitylamino)-5-aminouracil + 3,4-dihydroxy-2-butanone 4-phosphate => 6,7-Dimethyl-8-(1-D-ribityl)lumazine + 2 H2O + Phosphate | cytosol | 2.5.1.78 | WP_090840573.1 and WP_090841079.1 | -
RBFSb: Riboflavin synthase | 2 6,7-Dimethyl-8-(1-D-ribityl)lumazine => 4-(1-D-Ribitylamino)-5-aminouracil + Riboflavin | cytosol | 2.5.1.9 | WP_090840573.1 and WP_090841079.1 | -
RBFK: Riboflavin kinase | ATP + Riboflavin => ADP + FMN + H+ | cytosol | 2.7.1.26 | WP_090840042.1 | -
FMNAT: FMN adenylyltransferase | ATP + FMN + H+ => Flavin adenine dinucleotide oxidized + Diphosphate | cytosol | 2.7.7.2 | WP_090840042.1 | -
FMNRx: FMN reductase | FMN + H+ + Nicotinamide adenine dinucleotide - reduced => Reduced FMN + Nicotinamide adenine dinucleotide | cytosol | 1.5.1.42 | WP_090839513.1 or WP_090841939.1 or WP_090842509.1 | -
FMNRx2: FMN reductase | FMN + H+ + Nicotinamide adenine dinucleotide phosphate - reduced => Reduced FMN + Nicotinamide adenine dinucleotide phosphate | cytosol | 1.5.1.39 | WP_090839513.1 or WP_090841939.1 | -
ASP1DC: Aspartate 1-decarboxylase | L-Aspartate + H+ => Beta-Alanine + CO2 | cytosol | 4.1.1.15 | WP_090840427.1 | -
PANTS: Pantothenate synthase | Beta-Alanine + ATP + (R)-Pantoate => AMP + H+ + (R)-Pantothenate + Diphosphate | cytosol | 6.3.2.1 | WP_090840429.1 | -
PNTK: Pantothenate kinase | ATP + (R)-Pantothenate => D-4'-Phosphopantothenate + ADP + H+ | cytosol | 2.7.1.33 | WP_090841738.1 or WP_090844060.1 or WP_090844774.1 | -
ASPO6: L-aspartate oxidase | L-Aspartate + O2 => H+ + Hydrogen peroxide + Iminoaspartate | cytosol | 1.4.3.16 | WP_090841913.1 | -
QULNS: Quinolinate synthase | Dihydroxyacetone phosphate + Iminoaspartate => 2 H2O + Phosphate + Quinolinate | cytosol | 2.5.1.72 | WP_090841910.1 | -
NNDPR: Nicotinate-nucleotide diphosphorylase (carboxylating) | 2 H+ + 5-Phospho-alpha-D-ribose 1-diphosphate + Quinolinate => CO2 + Nicotinate D-ribonucleotide + Diphosphate | cytosol | 2.4.2.19 | WP_090841912.1 | -
CBIAT: Cobinamide adenyltransferase | ATP + Cobinamide + H+ <=> Adenosyl cobinamide + Inorganic triphosphate | cytosol | 2.5.1.17 | WP_090843460.1 | -
CBLAT: Cob(I)alamin adenosyltransferase | ATP + Cob(I)alamin + H+ <=> Adenosylcobalamin + Inorganic triphosphate | cytosol | 2.5.1.17 | WP_090843460.1 | -
CBIAT_DELETE: Cobinamide adenyltransferase | ATP + Cobinamide + H2O => Adenosyl cobinamide + Phosphate + Diphosphate | cytosol | - | WP_090843460.1 | -
CBLAT_DELETE: Cob(I)alamin adenosyltransferase | ATP + Cob(I)alamin + H2O => Adenosylcobalamin + Phosphate + Diphosphate | cytosol | 2.5.1.17 | WP_090843460.1 | -
DB4PS: 3,4-Dihydroxy-2-butanone-4-phosphate synthase | D-Ribulose 5-phosphate => 3,4-dihydroxy-2-butanone 4-phosphate + Formate + H+ | cytosol | 4.1.99.12 | WP_090840575.1 | -
E4PD: Erythrose 4-phosphate dehydrogenase | D-Erythrose 4-phosphate + H2O + Nicotinamide adenine dinucleotide <=> 4-Phospho-D-erythronate + 2 H+ + Nicotinamide adenine dinucleotide - reduced | cytosol | 1.2.1.72 | - | -
PERD: Erythronate 4-phosphate (4per) dehydrogenase | 4-Phospho-D-erythronate + Nicotinamide adenine dinucleotide <=> H+ + Nicotinamide adenine dinucleotide - reduced + 2-Oxo-3-hydroxy-4-phosphobutanoate | cytosol | 1.1.1.290 | - | -
GTHRDHpp: Glutathione hydralase (periplasmic) | Reduced glutathione + H2O => Cys-Gly + L-Glutamate | periplasm | 3.4.19, 3.4.19.13 | WP_090844394.1 | -
GTPCI: GTP cyclohydrolase I | GTP + H2O => 2-Amino-4-hydroxy-6-(erythro-1,2,3-trihydroxypropyl)dihydropteridine triphosphate + Formate + H+ | cytosol | 3.5.4.16 | WP_090840494.1 or WP_090844078.1 | -
DNTPPA: Dihydroneopterin triphosphate pyrophosphatase | 2-Amino-4-hydroxy-6-(erythro-1,2,3-trihydroxypropyl)dihydropteridine triphosphate + H2O => Dihydroneopterin monophosphate + H+ + Diphosphate | cytosol | 3.6.1.67 | WP_090840536.1 or WP_090841937.1 or WP_090842812.1 or WP_090843820.1 | -
DNMPPA: Dihydroneopterin monophosphate dephosphorylase | Dihydroneopterin monophosphate + H2O => Dihydroneopterin + Phosphate | cytosol | 3.6.1.- | WP_090840536.1 or WP_090841937.1 or WP_090843143.1 | -
GTPDPK: GTP diphosphokinase | ATP + GTP => AMP + Guanosine 3'-diphosphate 5'-triphosphate + H+ | cytosol | 2.7.6.5 | WP_090839498.1 or WP_090840972.1 | -
GDPTPDP: Guanosine 3'-diphosphate 5'-triphosphate 3'-diphosphatase | Guanosine 3'-diphosphate 5'-triphosphate + H2O => GTP + Diphosphate | cytosol | 3.1.7.2 | - | -
HETZK: Hydroxyethylthiazole kinase | 4-Methyl-5-(2-hydroxyethyl)-thiazole + ATP => 4-Methyl-5-(2-phosphoethyl)-thiazole + ADP + H+ | cytosol | 2.7.1.50 | WP_090842390.1 | -
HMPK1: Hydroxymethylpyrimidine kinase (ATP) | 4-Amino-5-hydroxymethyl-2-methylpyrimidine + ATP => 4-Amino-2-methyl-5-phosphomethylpyrimidine + ADP + H+ | cytosol | 2.7.1.49 | WP_090842080.1 | -
MOHMT: 3-methyl-2-oxobutanoate hydroxymethyltransferase | 3-Methyl-2-oxobutanoate + H2O + 5,10-Methylenetetrahydrofolate => 2-Dehydropantoate + 5,6,7,8-Tetrahydrofolate | cytosol | 2.1.2.11 | WP_090841072.1 | -
DPR: 2-dehydropantoate 2-reductase | 2-Dehydropantoate + H+ + Nicotinamide adenine dinucleotide phosphate - reduced => Nicotinamide adenine dinucleotide phosphate + (R)-Pantoate | cytosol | 1.1.1.169 | WP_090839762.1 | -
NADDP: NAD diphosphatase | H2O + Nicotinamide adenine dinucleotide => AMP + 2 H+ + NMN | cytosol | 3.6.1.9 | WP_090842352.1 | -
NMNAT: Nicotinamide-nucleotide adenylyltransferase | ATP + H+ + NMN => Nicotinamide adenine dinucleotide + Diphosphate | cytosol | 2.7.7.18 | WP_090840888.1 | -
NADK: NAD kinase | ATP + Nicotinamide adenine dinucleotide => ADP + H+ + Nicotinamide adenine dinucleotide phosphate | cytosol | 2.7.1.23 | WP_090839500.1 or WP_090841156.1 | -
NADS1: NAD synthase (nh3) | ATP + Deamino-NAD+ + Ammonium => AMP + H+ + Nicotinamide adenine dinucleotide + Diphosphate | cytosol | 6.3.1.5 | WP_090840146.1 | -
NNAM: Nicotinamidase | H2O + Nicotinamide => Nicotinate + Ammonium | cytosol | 3.5.1.19 | WP_090840396.1 or WP_090844302.1 | -
PPCDC: Phosphopantothenoylcysteine decarboxylase | N-((R)-4-Phosphopantothenoyl)-L-cysteine + H+ => CO2 + Pantetheine 4'-phosphate | cytosol | 4.1.1.36 | WP_090839847.1 | -
PTPATi: Pantetheine-phosphate adenylyltransferase | ATP + H+ + Pantetheine 4'-phosphate => Dephospho-CoA + Diphosphate | cytosol | 2.7.7.3 | WP_090839748.1 | -
DPCOAK: Dephospho-CoA kinase | ATP + Dephospho-CoA => ADP + Coenzyme A + H+ | cytosol | 2.7.1.24 | WP_090841214.1 or WP_090844027.1 | -
RNMK: Ribosylnicotinamide kinase | ATP + N Ribosylnicotinamide C11H15N2O5 => ADP + H+ + NMN | cytosol | 2.7.1.22 | WP_090840350.1 | -
TYRL: Tyrosine lyase | S-Adenosyl-L-methionine + Nicotinamide adenine dinucleotide phosphate - reduced + L-Tyrosine => P-Cresol + 5'-Deoxyadenosine + Dehydroglycine + H+ + L-Methionine + Nicotinamide adenine dinucleotide phosphate | cytosol | 4.1.99.19 | WP_090842086.1 | -
5DOAN: 5'-deoxyadenosine nuclosidase | 5'-Deoxyadenosine + H2O => 5'-deoxyribose + Adenine | cytosol | - | - | -
FESD1s: Iron-sulfur cluster damage (peroxide, spontaneous) | 2 [4Fe-4S] iron-sulfur cluster + 2 H+ + Hydrogen peroxide => 2 [3Fe-4S] damaged iron-sulfur cluster + 2 Fe3+ + 2 H2O | cytosol | - | none (spontaneous) | -
FESR: Iron-sulfur cluster repair | [3Fe-4S] damaged iron-sulfur cluster + Fe2+ => [4Fe-4S] iron-sulfur cluster | cytosol | - | WP_090843261.1 | -